DTDP-L-rhamnose biosynthesis in Hymenobacter metallicola

Class: Carbohydrate biosynthesis. Proteins placed by automatic annotation (unreviewed entries).

Member: dTDP-4-dehydrorhamnose 3,5-epimerase (EC 5.1.3.13). Genes: rfbC (E5K02_13235, A0A4Z0QCY6), rfbC (E5K02_07565, A0A4Z0QJ49)
  dTDP-4-dehydro-6-deoxy-alpha-D-glucose = dTDP-4-dehydro-beta-L-rhamnose [RHEA:16969]
Member: dTDP-4-dehydrorhamnose reductase (EC 1.1.1.133). Genes: rfbD (E5K02_19460, A0A4Z0Q190), E5K02_11420 (A0A4Z0QAC1)
  dTDP-beta-L-rhamnose + NADP(+) = dTDP-4-dehydro-beta-L-rhamnose + NADPH + H(+) [RHEA:21796]
